Organism: Stanieria cyanosphaera PCC 7437. Proteins placed by automatic annotation (unreviewed entries).

Sub-pathway: GDP-L-fucose from GDP-alpha-D-mannose
Step 2 of 2: GDP-L-fucose synthase (EC 1.1.1.271). Genes: fcl (Sta7437_3516, K9XY75)
  GDP-beta-L-fucose + NADP(+) = GDP-4-dehydro-alpha-D-rhamnose + NADPH + H(+) [RHEA:18885]

Pathway: GDP-L-fucose biosynthesis via de novo pathway (nucleotide-sugar biosynthesis) in Stanieria cyanosphaera PCC 7437.
